A KEGG organism pathway
Organism: Yersinia alsatica (Prokaryotes > Bacteria > Enterobacteria > Yersinia)
Genes are placed on KEGG's reference pathway by orthology. The organism may not use every step.

## Reaction sequence 1
1) 3-Phospho-D-glycerate => 3-Phosphonooxypyruvate. 3-Phospho-D-glycerate + NAD+ <=> 3-Phosphonooxypyruvate + NADH + H+ (R01513, EC 1.1.1.95). Catalysed by D-3-phosphoglycerate dehydrogenase / 2-oxoglutarate reductase: serA (N0H69_07305).
2) 3-Phosphonooxypyruvate => O-Phospho-L-serine. O-Phospho-L-serine + 2-Oxoglutarate <=> 3-Phosphonooxypyruvate + L-Glutamate (R04173, EC 2.6.1.52). Catalysed by phosphoserine aminotransferase: serC (N0H69_11205).
3) O-Phospho-L-serine => L-Serine. O-Phospho-L-serine + H2O <=> L-Serine + Orthophosphate (R00582, EC 3.1.3.3). Catalysed by phosphoserine phosphatase: serB (N0H69_03145).

## Reaction sequence 2 (genes listed for only part of it)
1) D-Ribulose 5-phosphate + Formaldehyde => D-arabino-Hex-3-ulose 6-phosphate. Reaction R05338. No gene is listed for this step.
2) D-arabino-Hex-3-ulose 6-phosphate <=> D-Fructose 6-phosphate (R05339, EC 5.3.1.27). Catalysed by 6-phospho-3-hexuloisomerase: N0H69_06815.
3) D-Fructose 6-phosphate => D-Fructose 1,6-bisphosphate. ATP + D-Fructose 6-phosphate <=> ADP + D-Fructose 1,6-bisphosphate (R00756, EC 2.7.1.11). Catalysed by 6-phosphofructokinase 1: pfkA (N0H69_21480); 6-phosphofructokinase 2: pfkB (N0H69_07080).
4) D-Fructose 1,6-bisphosphate <=> D-Glyceraldehyde 3-phosphate. D-Fructose 1,6-bisphosphate <=> Glycerone phosphate + D-Glyceraldehyde 3-phosphate (R01068, EC 4.1.2.13). Catalysed by fructose-bisphosphate aldolase, class II: fbaA (N0H69_07270).

## Further reactions
Glycine => L-Serine. 5,10-Methylenetetrahydrofolate + Glycine + H2O <=> Tetrahydrofolate + L-Serine (R00945, EC 2.1.2.1). Catalysed by glycine hydroxymethyltransferase: N0H69_08705.
2-Phospho-D-glycerate <=> Phosphoenolpyruvate. 2-Phospho-D-glycerate <=> Phosphoenolpyruvate + H2O (R00658, EC 4.2.1.11). Catalysed by enolase 1/2/3: eno (N0H69_03985).
Phosphoenolpyruvate => Oxaloacetate. Orthophosphate + Oxaloacetate <=> H2O + Phosphoenolpyruvate + CO2 (R00345, EC 4.1.1.31). Catalysed by phosphoenolpyruvate carboxylase: ppc (N0H69_21355).
Oxaloacetate => (S)-Malate. (S)-Malate + NAD+ <=> Oxaloacetate + NADH + H+ (R00342, EC 1.1.1.37). Catalysed by malate dehydrogenase: mdh (N0H69_02190).
Acetate <=> Acetyl phosphate. ATP + Acetate <=> ADP + Acetyl phosphate (R00315, EC 2.7.2.1). Catalysed by acetate kinase: ackA (N0H69_10170).
Acetyl phosphate <=> Acetyl-CoA. Acetyl-CoA + Orthophosphate <=> CoA + Acetyl phosphate (R00230, EC 2.3.1.8). Catalysed by phosphate acetyltransferase: pta (N0H69_10165).
Acetate <=> Acetyl-CoA. ATP + Acetate + CoA <=> AMP + Diphosphate + Acetyl-CoA (R00235, EC 6.2.1.1). Catalysed by acetyl-CoA synthetase: acs (N0H69_01510).
(2R)-3-Sulfolactate => 3-Sulfopyruvate. (2R)-3-Sulfolactate + NAD+ <=> 3-Sulfopyruvate + NADH + H+ (R07136, EC 1.1.1.37). Catalysed by malate dehydrogenase: mdh.
D-Fructose 1,6-bisphosphate => D-Fructose 6-phosphate. D-Fructose 1,6-bisphosphate + H2O <=> D-Fructose 6-phosphate + Orthophosphate (R00762, EC 3.1.3.11). Catalysed by fructose-1,6-bisphosphatase II: glpX (N0H69_21440); fructose-1,6-bisphosphatase I: fbp (N0H69_02165).
L-Serine => 5,10-Methylenetetrahydromethanopterin. L-Serine + 5,6,7,8-Tetrahydromethanopterin <=> 5,10-Methylenetetrahydromethanopterin + Glycine + H2O (R09099, EC 2.1.2.1). Catalysed by glycine hydroxymethyltransferase: N0H69_08705.
2-Phospho-D-glycerate <=> 3-Phospho-D-glycerate (R01518, EC 5.4.2.11, 5.4.2.12). Catalysed by 2,3-bisphosphoglycerate-dependent phosphoglycerate mutase: gpmA (N0H69_18140); 2,3-bisphosphoglycerate-independent phosphoglycerate mutase: gpmM (N0H69_21540); 2,3-bisphosphoglycerate-dependent phosphoglycerate mutase: gpmB (N0H69_03255).
Formate => CO2. Formate + NAD+ <=> H+ + CO2 + NADH (R00519, EC 1.17.1.9). Catalysed by formate dehydrogenase major subunit: fdnG (N0H69_00260); formate dehydrogenase iron-sulfur subunit: fdxH (N0H69_00265); formate dehydrogenase subunit gamma: fdoI (N0H69_00270).
CO2 => Formate. CO2 + Hydrogen <=> Formate (R12754, EC 1.17.98.5). Catalysed by formate dehydrogenase (hydrogenase) / hydrogen-dependent carbon dioxide reductase: fdhF (N0H69_01855), fdhF (N0H69_17560).
Pyruvate => Phosphoenolpyruvate. ATP + Pyruvate + H2O <=> AMP + Phosphoenolpyruvate + Orthophosphate (R00199, EC 2.7.9.2). Catalysed by pyruvate, water dikinase: ppsA (N0H69_13395).
S-(Hydroxymethyl)glutathione => S-Formylglutathione. S-(Hydroxymethyl)glutathione + NAD+ <=> S-Formylglutathione + NADH + H+ (R06983, EC 1.1.1.284). Catalysed by S-(hydroxymethyl)glutathione dehydrogenase / alcohol dehydrogenase: N0H69_17615.
S-Formylglutathione => Formate. S-Formylglutathione + H2O <=> Formate + Glutathione (R00527, EC 3.1.2.12). Catalysed by S-formylglutathione hydrolase: fghA (N0H69_17620).
Trimethylamine N-oxide => Trimethylamine. Trimethylamine + 2 Ferricytochrome c + H2O <=> Trimethylamine N-oxide + 2 Ferrocytochrome c + 2 H+ (R02560, EC 1.7.2.3). Catalysed by trimethylamine-N-oxide reductase (cytochrome c): torA (N0H69_10770).

## Other genes on the map
N0H69_10775: NapC/NirT family cytochrome c [K03532]

The pathway described above: Methane metabolism - Yersinia alsatica
KEGG pathway yas00680
Class: Metabolism > Energy metabolism

## Modules complete in this genome
Serine biosynthesis, glycerate-3P => serine (M00020)
